EMBL GEMs Halocynthiibacter arcticus PAMC 20958: Cofactor and Prosthetic Group Biosynthesis
Organism: Halocynthiibacter arcticus PAMC 20958
114 reactions and 89 genes.
The model file names no subsystems; reactions are grouped by the subsystem or pathway that their identifiers have in BiGG, VMH, KEGG or MetaCyc, so a group may be only a fragment of its pathway.

- Apoprotein + Coenzyme A -> Acyl carrier protein + H+ + Adenosine 3',5'-bisphosphate in the cytosol. Acyl-carrier protein synthase (EC 2.7.8.7), encoded by WP_039001824.1.
- Chorismate + L-Glutamine -> 4-amino-4-deoxychorismate + L-Glutamate in the cytosol. 4-amino-4-deoxychorismate synthase (EC 2.6.1.85), no gene assigned.
- 4-amino-4-deoxychorismate -> 4-Aminobenzoate + H+ + Pyruvate in the cytosol. 4-aminobenzoate synthase (EC 4.1.3.38), encoded by WP_039002061.1.
- 4-Aminobenzoate + 6-hydroxymethyl-dihydropterin pyrophosphate -> Dihydropteroate + Diphosphate in the cytosol. Dihydropteroate synthase (EC 2.5.1.15), encoded by WP_039002573.1.
- ATP + Dihydropteroate + L-Glutamate -> ADP + 7,8-Dihydrofolate + H+ + Phosphate in the cytosol. Dihydrofolate synthase (EC 6.3.2.17), encoded by WP_039002416.1 or WP_039002573.1.
- 7,8-Dihydrofolate + H+ + Nicotinamide adenine dinucleotide phosphate - reduced <-> Nicotinamide adenine dinucleotide phosphate + 5,6,7,8-Tetrahydrofolate in the cytosol. Dihydrofolate reductase (EC 1.5.1.3), no gene assigned.
- ATP + L-Cysteine + L-Glutamate -> ADP + Gamma-L-Glutamyl-L-cysteine + H+ + Phosphate in the cytosol. Gamma-glutamylcysteine synthetase (EC 6.3.2.2), no gene assigned.
- ATP + Gamma-L-Glutamyl-L-cysteine + Glycine -> ADP + Reduced glutathione + H+ + Phosphate in the cytosol. Glutathione synthetase (EC 6.3.2.3), encoded by WP_039001386.1.
- Formaldehyde + Reduced glutathione <-> Hydroxymethylglutathione in the cytosol. Formaldehyde glutathione ligase (spontaneous) (EC 4.4.1.22), spontaneous (no gene).
- Hydroxymethylglutathione + Nicotinamide adenine dinucleotide <-> S-Formylglutathione + H+ + Nicotinamide adenine dinucleotide - reduced in the cytosol. Formaldehyde dehydrogenase (EC 1.1.1, 1.1.1.284), encoded by WP_039002407.1 or WP_039002762.1.
- S-Formylglutathione + H2O -> Formate + Reduced glutathione + H+ in the cytosol. S-Formylglutathione hydralase (EC 3.1.2.12), encoded by WP_039002760.1.
- Oxidized glutathione + H+ + Nicotinamide adenine dinucleotide phosphate - reduced <-> 2 Reduced glutathione + Nicotinamide adenine dinucleotide phosphate in the cytosol. Glutathione oxidoreductase (EC 1.8.1.7), encoded by WP_039002596.1.
- ATP + L-Glutamate + TRNA (Glu) -> AMP + L-Glutamyl-tRNA(Glu) + Diphosphate in the cytosol. Glutamyl-tRNA synthetase (EC 6.1.1.24), encoded by WP_039002129.1 or WP_039004461.1.
- L-Glutamyl-tRNA(Glu) + H+ + Nicotinamide adenine dinucleotide phosphate - reduced -> L-Glutamate 1-semialdehyde + Nicotinamide adenine dinucleotide phosphate + TRNA (Glu) in the cytosol. Glutamyl-tRNA reductase (EC 1.2.1.70), no gene assigned.
- L-Glutamate 1-semialdehyde <-> 5-Amino-4-oxopentanoate in the cytosol. Glutamate-1-semialdehyde aminotransferase (EC 5.4.3.8), no gene assigned.
- 2 5-Amino-4-oxopentanoate -> H+ + 2 H2O + Porphobilinogen in the cytosol. Porphobilinogen synthase (EC 4.2.1.24), encoded by WP_039003559.1.
- H2O + 4 Porphobilinogen -> Hydroxymethylbilane + 4 Ammonium in the cytosol. Hydroxymethylbilane synthase (EC 4.3.1.8), no gene assigned.
- Hydroxymethylbilane -> H2O + Uroporphyrinogen III in the cytosol. Uroporphyrinogen-III synthase (EC 4.2.1.75), encoded by WP_039002229.1.
- 2 S-Adenosyl-L-methionine + Uroporphyrinogen III -> 2 S-Adenosyl-L-homocysteine + Dihydrosirohydrochlorin + H+ in the cytosol. Uroporphyrinogen methyltransferase (EC 2.1.1.107), encoded by WP_039002229.1.
- Dihydrosirohydrochlorin + Nicotinamide adenine dinucleotide -> H+ + Nicotinamide adenine dinucleotide - reduced + Sirohydrochlorin in the cytosol. Sirohydrochlorin dehydrogenase (NAD) (EC 1.3.1.76), encoded by WP_039002229.1.
- Fe2+ + Sirohydrochlorin -> 3 H+ + Siroheme in the cytosol. Sirohydrochlorin ferrochelatase (EC 4.99.1.4), encoded by WP_039002229.1.
- 4 H+ + Uroporphyrinogen III -> 4 CO2 + Coproporphyrinogen III in the cytosol. Uroporphyrinogen decarboxylase (uroporphyrinogen III) (EC 4.1.1.37), encoded by WP_039001905.1.
- Coproporphyrinogen III + 2 H+ + O2 -> 2 CO2 + 2 H2O + Protoporphyrinogen IX in the cytosol. Coproporphyrinogen oxidase (O2 required) (EC 1.3.3.3), encoded by WP_039001904.1.
- 1.5 O2 + Protoporphyrinogen IX -> 3 H2O + Protoporphyrin in the cytosol. Protoporphyrinogen oxidase (aerobic) (EC 1.3.3.4), encoded by WP_039000594.1 or WP_039001749.1 or WP_039002874.1.
- Fe2+ + Protoporphyrin -> 2 H+ + Protoheme in the cytosol. Ferrochelatase (EC 4.99.1.1), encoded by WP_039002838.1.
- Farnesyl diphosphate + H2O + Protoheme -> Heme O + Diphosphate in the cytosol. Heme O synthase (EC 2.5.1.-), encoded by WP_039001472.1.
- 3 Fumarate + Protoporphyrinogen IX -> Protoporphyrin + 3 Succinate in the cytosol. Protoporphyrinogen oxidase (anaerobic) (EC 1.3.3.4), encoded by WP_039001749.1.
- 2 S-Adenosyl-L-methionine + Coproporphyrinogen III -> 2 CO2 + 2 5'-Deoxyadenosine + 2 L-Methionine + Protoporphyrinogen IX in the cytosol. Oxygen Independent coproporphyrinogen-III oxidase (EC 1.3.99.22), encoded by WP_039001889.1 or WP_039002863.1.
- 5'-Deoxyadenosine + H2O -> 5'-deoxyribose + Adenine in the cytosol. 5'-deoxyadenosine nuclosidase, no gene assigned.
- L-Glutamate + 2-Oxo-3-hydroxy-4-phosphobutanoate <-> 2-Oxoglutarate + O-Phospho-4-hydroxy-L-threonine in the cytosol. O-Phospho-4-hydroxy-L-threonine:2-oxoglutarate aminotransferase (EC 2.6.1.52), no gene assigned.
- H2O + O-Phospho-4-hydroxy-L-threonine -> 4-Hydroxy-L-threonine + Phosphate in the cytosol. 4-Hydroxy-L-threonine synthase (EC 4.2.3.1), encoded by WP_039001467.1.
- 1-deoxy-D-xylulose 5-phosphate + Nicotinamide adenine dinucleotide + O-Phospho-4-hydroxy-L-threonine -> CO2 + H+ + 2 H2O + Nicotinamide adenine dinucleotide - reduced + Pyridoxine 5'-phosphate + Phosphate in the cytosol. Pyridoxine 5'-phosphate synthase, encoded by WP_039000596.1 and WP_039001823.1.
- O2 + Pyridoxine 5'-phosphate -> Hydrogen peroxide + Pyridoxal 5'-phosphate in the cytosol. Pyridoxine 5'-phosphate oxidase (EC 1.4.3.5), encoded by WP_039002142.1.
- D-Alanine + Pyridoxal 5'-phosphate -> Pyridoxamine 5'-phosphate + Pyruvate in the cytosol. D-alanine transaminase, encoded by WP_039002746.1.
- H2O + Pyridoxamine 5'-phosphate -> Phosphate + Pyridoxamine in the cytosol. Hypothetical enyme (EC 3.1.3.74), encoded by WP_039000918.1.
- H2O + O2 + Pyridoxamine 5'-phosphate -> Hydrogen peroxide + Ammonium + Pyridoxal 5'-phosphate in the cytosol. Pyridoxamine 5'-phosphate oxidase (EC 1.4.3.5), encoded by WP_039002142.1.
- L-Alanine + Pyridoxal 5'-phosphate -> Pyridoxamine 5'-phosphate + Pyruvate in the cytosol. Alanine transaminase, encoded by WP_039002746.1.
- H2O + Pyridoxal 5'-phosphate -> Phosphate + Pyridoxal in the cytosol. Pyridoxal 5-phosphate phosphatase (EC 3.1.3.74), encoded by WP_039000918.1.
- ATP + Pyridoxal -> ADP + H+ + Pyridoxal 5'-phosphate in the cytosol. Pyridoxal kinase (EC 2.7.1.35), no gene assigned.
- H2O + Pyridoxine 5'-phosphate -> Phosphate + Pyridoxine in the cytosol. Pyridoxine 5-phosphate phosphatase (EC 3.1.3.74), encoded by WP_039000918.1.
- 2-Demethylmenaquinol 8 + S-Adenosyl-L-methionine -> S-Adenosyl-L-homocysteine + H+ + Menaquinol 8 in the cytosol. S-adenosylmethione:2-demthylmenaquinole methyltransferase (menaquinone 8) (EC 2.1.1.163), encoded by WP_039003975.1.
- L-Aspartate + H+ -> Beta-Alanine + CO2 in the cytosol. Aspartate 1-decarboxylase (EC 4.1.1.15), encoded by WP_039000767.1.
- Beta-Alanine + ATP + (R)-Pantoate -> AMP + H+ + (R)-Pantothenate + Diphosphate in the cytosol. Pantothenate synthase (EC 6.3.2.1), encoded by WP_039004439.1.
- ATP + (R)-Pantothenate -> D-4'-Phosphopantothenate + ADP + H+ in the cytosol. Pantothenate kinase (EC 2.7.1.33), encoded by WP_039000527.1.
- GTP + H2O -> Cyclic pyranopterin monophosphate + Diphosphate in the cytosol. Cyclic pyranopterin monophosphate synthase (EC 4.1.99.18), no gene assigned.
- Cyclic pyranopterin monophosphate + Cu2+ + 2 MoaD Protein with thiocarboxylate -> 5 H+ + 2 MoaD Protein with carboxylate + Molybdopterin in the cytosol. Molybdopterin synthase, encoded by WP_039001767.1 and WP_039001768.1.
- ATP + H+ + MoaD Protein with carboxylate -> MoaD Protein with bound AMP + Diphosphate in the cytosol. Molybdopterin synthase sulfurylase, encoded by WP_039001649.1.
- IscS with bound sulfur + MoaD Protein with bound AMP + Nicotinamide adenine dinucleotide - reduced -> AMP + IscS sulfur acceptor protein + MoaD Protein with thiocarboxylate + Nicotinamide adenine dinucleotide in the cytosol. MoaD sulfuration (nadh, assumed), no gene assigned.
- L-Cysteine + IscS sulfur acceptor protein -> L-Alanine + IscS with bound sulfur in the cytosol. ISC Cysteine desulfuration, encoded by WP_039000807.1.
- ATP + H+ + Molybdopterin -> Adenylated molybdopterin + Diphosphate in the cytosol. Molybdopterin adenylyltransferase (EC 2.7.7.75), encoded by WP_039001779.1.
- Molybdenum cofactor + Adenylated molybdopterin -> AMP + Bis-molybdenum cofactor + Cu2+ in the cytosol. Bis-molybdenum cofactor synthase, encoded by WP_039002131.1 or WP_082802221.1.
- Bis-molybdenum cofactor + GTP + H+ -> Bis-molybdopterin mono-guanine dinucleotide + Diphosphate in the cytosol. Bis-molybdopterin guanine dinucleotide synthase (single GDP), encoded by WP_039001788.1 or WP_062628408.1.
- Bis-molybdopterin mono-guanine dinucleotide + GTP + H+ -> Bis-molybdopterin guanine dinucleotide + Diphosphate in the cytosol. Bis-molybdopterin guanine dinucleotide synthase, encoded by WP_039001788.1 or WP_062628408.1.
- 2 H+ + Molybdate + Adenylated molybdopterin -> AMP + Cu2+ + H2O + Molybdenum cofactor in the cytosol. Molybdenum cofactor synthase, encoded by WP_039002131.1 or WP_082802221.1.
- D-Ribulose 5-phosphate -> 3,4-dihydroxy-2-butanone 4-phosphate + Formate + H+ in the cytosol. 3,4-Dihydroxy-2-butanone-4-phosphate synthase (EC 4.1.99.12), encoded by WP_039001066.1 or WP_039003363.1.
- 4-(1-D-Ribitylamino)-5-aminouracil + 3,4-dihydroxy-2-butanone 4-phosphate -> 6,7-Dimethyl-8-(1-D-ribityl)lumazine + 2 H2O + Phosphate in the cytosol. Riboflavin synthase (EC 2.5.1.78), no gene assigned.
- 2 6,7-Dimethyl-8-(1-D-ribityl)lumazine -> 4-(1-D-Ribitylamino)-5-aminouracil + Riboflavin in the cytosol. Riboflavin synthase (EC 2.5.1.9), encoded by WP_039001065.1.
- ATP + Riboflavin -> ADP + FMN + H+ in the cytosol. Riboflavin kinase (EC 2.7.1.26), encoded by WP_039004394.1 or WP_062628115.1.
- ATP + FMN + H+ -> Flavin adenine dinucleotide oxidized + Diphosphate in the cytosol. FMN adenylyltransferase (EC 2.7.7.2), encoded by WP_039004394.1.
- FMN + H+ + Nicotinamide adenine dinucleotide - reduced -> Reduced FMN + Nicotinamide adenine dinucleotide in the cytosol. FMN reductase (EC 1.5.1.42), encoded by WP_039002421.1.
- ATP + 1-deoxy-D-xylulose -> ADP + 1-deoxy-D-xylulose 5-phosphate + H+ in the cytosol. 1-Deoxy-D-xylulose kinase (EC 2.7.1), encoded by WP_039000698.1.
- 1-deoxy-D-xylulose 5-phosphate + H+ + Nicotinamide adenine dinucleotide phosphate - reduced -> 2-C-methyl-D-erythritol 4-phosphate + Nicotinamide adenine dinucleotide phosphate in the cytosol. 1-deoxy-D-xylulose reductoisomerase (EC 1.1.1.267), encoded by WP_039000668.1.
- 2-C-methyl-D-erythritol 4-phosphate + CTP + H+ -> 4-(cytidine 5'-diphospho)-2-C-methyl-D-erythritol + Diphosphate in the cytosol. 2-C-methyl-D-erythritol 4-phosphate cytidylyltransferase (EC 2.7.7.60), no gene assigned.
- 4-(cytidine 5'-diphospho)-2-C-methyl-D-erythritol + ATP -> 2-phospho-4-(cytidine 5'-diphospho)-2-C-methyl-D-erythritol + ADP + H+ in the cytosol. 4-(cytidine 5'-diphospho)-2-C-methyl-D-erythritol kinase (EC 2.7.1.148), encoded by WP_039001793.1.
- 2-phospho-4-(cytidine 5'-diphospho)-2-C-methyl-D-erythritol -> 2-C-methyl-D-erythritol 2,4-cyclodiphosphate + CMP in the cytosol. 2-C-methyl-D-erythritol 2,4-cyclodiphosphate synthase (EC 4.6.1.12), no gene assigned.
- 2-C-methyl-D-erythritol 2,4-cyclodiphosphate + Nicotinamide adenine dinucleotide - reduced -> 1-hydroxy-2-methyl-2-(E)-butenyl 4-diphosphate + H2O + Nicotinamide adenine dinucleotide in the cytosol. 2C-methyl-D-erythritol 2,4 cyclodiphosphate dehydratase, encoded by WP_039002088.1.
- H+ + 1-hydroxy-2-methyl-2-(E)-butenyl 4-diphosphate + Nicotinamide adenine dinucleotide - reduced -> Dimethylallyl diphosphate + H2O + Nicotinamide adenine dinucleotide in the cytosol. 1-hydroxy-2-methyl-2-(E)-butenyl 4-diphosphate reductase (dmpp) (EC 1.17.1.2), encoded by WP_039001525.1 or WP_039001818.1.
- Dimethylallyl diphosphate + Isopentenyl diphosphate -> Geranyl diphosphate + Diphosphate in the cytosol. Dimethylallyltranstransferase (EC 2.5.1.1), encoded by WP_039003240.1.
- Geranyl diphosphate + Isopentenyl diphosphate -> Farnesyl diphosphate + Diphosphate in the cytosol. Geranyltranstransferase (EC 2.5.1.10), encoded by WP_039003240.1.
- Farnesyl diphosphate + 5 Isopentenyl diphosphate -> All-trans-Octaprenyl diphosphate + 5 Diphosphate in the cytosol. Octaprenyl pyrophosphate synthase (EC 2.5.1.90), no gene assigned.
- 1,4-Dihydroxy-2-naphthoate + All-trans-Octaprenyl diphosphate -> 2-Demethylmenaquinone 8 + CO2 + H+ + Diphosphate in the cytosol. 1,4-dihydroxy-2-naphthoate octaprenyltransferase, no gene assigned.
- 2-Demethylmenaquinone 8 + S-Adenosyl-L-methionine -> S-Adenosyl-L-homocysteine + H+ + Menaquinone 8 in the cytosol. S-adenosylmethione:2-demethylmenaquinone methyltransferase, encoded by WP_039003975.1 or WP_039004491.1.
- Farnesyl diphosphate + 8 Isopentenyl diphosphate -> 8 Diphosphate + Undecaprenyl diphosphate in the cytosol. Undecaprenyl diphosphate synthase (EC 2.5.1, 2.5.1.31, 2.5.1.), encoded by WP_039000664.1.
- H+ + 1-hydroxy-2-methyl-2-(E)-butenyl 4-diphosphate + Nicotinamide adenine dinucleotide - reduced -> H2O + Isopentenyl diphosphate + Nicotinamide adenine dinucleotide in the cytosol. 1-hydroxy-2-methyl-2-(E)-butenyl 4-diphosphate reductase (ipdp) (EC 1.17.1.2), encoded by WP_039001525.1 or WP_039001818.1.
- D-Erythrose 4-phosphate + H2O + Nicotinamide adenine dinucleotide <-> 4-Phospho-D-erythronate + 2 H+ + Nicotinamide adenine dinucleotide - reduced in the cytosol. Erythrose 4-phosphate dehydrogenase (EC 1.2.1.72), encoded by WP_039002107.1.
- 4-Phospho-D-erythronate + Nicotinamide adenine dinucleotide <-> H+ + Nicotinamide adenine dinucleotide - reduced + 2-Oxo-3-hydroxy-4-phosphobutanoate in the cytosol. Erythronate 4-phosphate (4per) dehydrogenase (EC 1.1.1.290), no gene assigned.
- Flavin adenine dinucleotide oxidized + H+ + Nicotinamide adenine dinucleotide - reduced -> Flavin adenine dinucleotide reduced + Nicotinamide adenine dinucleotide in the cytosol. FAD reductase (EC 1.5.1.45), encoded by WP_082802265.1.
- ATP + GDP -> AMP + H+ + Guanosine 3',5'-bis(diphosphate) in the cytosol. GDP diphosphokinase (EC 2.7.6.5), encoded by WP_039001821.1.
- H2O + Guanosine 3',5'-bis(diphosphate) -> GDP + Diphosphate in the cytosol. Guanosine-3',5'-bis(diphosphate) 3'-diphosphatase (EC 3.1.7.2), encoded by WP_039001821.1.
- Reduced glutathione + H2O -> Cys-Gly + L-Glutamate in the periplasm. Glutathione hydralase (periplasmic) (EC 3.4.19, 3.4.19.13), no gene assigned.
- GTP + H2O -> 2-Amino-4-hydroxy-6-(erythro-1,2,3-trihydroxypropyl)dihydropteridine triphosphate + Formate + H+ in the cytosol. GTP cyclohydrolase I (EC 3.5.4.16), encoded by WP_052274866.1.
- 2-Amino-4-hydroxy-6-(erythro-1,2,3-trihydroxypropyl)dihydropteridine triphosphate + H2O -> Dihydroneopterin monophosphate + H+ + Diphosphate in the cytosol. Dihydroneopterin triphosphate pyrophosphatase (EC 3.6.1.67), encoded by WP_039000345.1 or WP_039001751.1 or WP_039001898.1 or WP_039002826.1.
- Dihydroneopterin monophosphate + H2O -> Dihydroneopterin + Phosphate in the cytosol. Dihydroneopterin monophosphate dephosphorylase (EC 3.6.1.-), encoded by WP_039000345.1 or WP_039001751.1 or WP_039001898.1.
- Dihydroneopterin <-> 6-hydroxymethyl dihydropterin + Glycolaldehyde in the cytosol. Dihydroneopterin aldolase reversible (EC 4.1.2.25), encoded by WP_039001514.1 or WP_039002574.1.
- 6-hydroxymethyl dihydropterin + ATP -> 6-hydroxymethyl-dihydropterin pyrophosphate + AMP + H+ in the cytosol. 6-hydroxymethyl-dihydropterin pyrophosphokinase (EC 2.7.6.3), encoded by WP_082802222.1.
- GTP + 3 H2O -> 2,5-Diamino-6-(ribosylamino)-4-(3H)-pyrimidinone 5'-phosphate + Formate + 2 H+ + Diphosphate in the cytosol. GTP cyclohydrolase II (25drapp) (EC 3.5.4.25), encoded by WP_039001066.1 or WP_039003363.1.
- 2,5-Diamino-6-(ribosylamino)-4-(3H)-pyrimidinone 5'-phosphate + H+ + H2O -> 5-Amino-6-(5'-phosphoribosylamino)uracil + Ammonium in the cytosol. Diaminohydroxyphosphoribosylaminopryrimidine deaminase (25drapp) (EC 3.5.4.26), no gene assigned.
- 5-Amino-6-(5'-phosphoribosylamino)uracil + H+ + Nicotinamide adenine dinucleotide phosphate - reduced -> 5-Amino-6-(5'-phosphoribitylamino)uracil + Nicotinamide adenine dinucleotide phosphate in the cytosol. 5-amino-6-(5-phosphoribosylamino)uracil reductase (EC 1.1.1.193), no gene assigned.
- 5-Amino-6-(5'-phosphoribitylamino)uracil + H2O -> 4-(1-D-Ribitylamino)-5-aminouracil + Phosphate in the cytosol. Pyrimidine phosphatase (EC 3.1.3.-), no gene assigned.
- ATP + GTP -> AMP + Guanosine 3'-diphosphate 5'-triphosphate + H+ in the cytosol. GTP diphosphokinase (EC 2.7.6.5), encoded by WP_039001821.1 or WP_052274667.1.
- Guanosine 3'-diphosphate 5'-triphosphate + H2O -> GTP + Diphosphate in the cytosol. Guanosine 3'-diphosphate 5'-triphosphate 3'-diphosphatase (EC 3.1.7.2), encoded by WP_039001821.1.
- 4-Methyl-5-(2-hydroxyethyl)-thiazole + ATP -> 4-Methyl-5-(2-phosphoethyl)-thiazole + ADP + H+ in the cytosol. Hydroxyethylthiazole kinase (EC 2.7.1.50), no gene assigned.
- 2-Methyl-4-amino-5-hydroxymethylpyrimidine diphosphate + 4-Methyl-5-(2-phosphoethyl)-thiazole + H+ -> Diphosphate + Thiamin monophosphate in the cytosol. Thiamine-phosphate diphosphorylase (EC 2.5.1.3), encoded by WP_039001648.1.
- ATP + Thiamin monophosphate -> ADP + Thiamine diphosphate in the cytosol. Thiamine-phosphate kinase (EC 2.7.4.16), no gene assigned.
- 4-Amino-5-hydroxymethyl-2-methylpyrimidine + ATP -> 4-Amino-2-methyl-5-phosphomethylpyrimidine + ADP + H+ in the cytosol. Hydroxymethylpyrimidine kinase (ATP) (EC 2.7.1.49), encoded by WP_039001644.1.
- 4-Amino-2-methyl-5-phosphomethylpyrimidine + ATP -> 2-Methyl-4-amino-5-hydroxymethylpyrimidine diphosphate + ADP in the cytosol. Phosphomethylpyrimidine kinase (EC 2.7.4.7), encoded by WP_039001644.1.
- Chorismate <-> Isochorismate in the cytosol. Isochorismate synthase (EC 5.4.4.2), no gene assigned.
- 3-Methyl-2-oxobutanoate + H2O + 5,10-Methylenetetrahydrofolate -> 2-Dehydropantoate + 5,6,7,8-Tetrahydrofolate in the cytosol. 3-methyl-2-oxobutanoate hydroxymethyltransferase (EC 2.1.2.11), encoded by WP_039004440.1.
- 2-Dehydropantoate + H+ + Nicotinamide adenine dinucleotide phosphate - reduced -> Nicotinamide adenine dinucleotide phosphate + (R)-Pantoate in the cytosol. 2-dehydropantoate 2-reductase (EC 1.1.1.169), encoded by WP_039002570.1 or WP_082802363.1.
- H2O + Nicotinamide adenine dinucleotide -> AMP + 2 H+ + NMN in the cytosol. NAD diphosphatase (EC 3.6.1.9), encoded by WP_039001881.1 or WP_039003604.1.
- ATP + H+ + NMN -> Nicotinamide adenine dinucleotide + Diphosphate in the cytosol. Nicotinamide-nucleotide adenylyltransferase (EC 2.7.7.18), encoded by WP_052275124.1.
- ATP + Nicotinamide adenine dinucleotide -> ADP + H+ + Nicotinamide adenine dinucleotide phosphate in the cytosol. NAD kinase (EC 2.7.1.23), encoded by WP_039002712.1.
- ATP + Deamino-NAD+ + Ammonium -> AMP + H+ + Nicotinamide adenine dinucleotide + Diphosphate in the cytosol. NAD synthase (nh3) (EC 6.3.1.5), encoded by WP_039004463.1.
- H2O + Nicotinamide -> Nicotinate + Ammonium in the cytosol. Nicotinamidase (EC 3.5.1.19), encoded by WP_039000312.1.
- ATP + H2O + Nicotinate + 5-Phospho-alpha-D-ribose 1-diphosphate -> ADP + Nicotinate D-ribonucleotide + Phosphate + Diphosphate in the cytosol. Nicotinic acid mononucleotide pyrophosphorylase (EC 6.3.4.21), encoded by WP_039000310.1.
- N-((R)-4-Phosphopantothenoyl)-L-cysteine + H+ -> CO2 + Pantetheine 4'-phosphate in the cytosol. Phosphopantothenoylcysteine decarboxylase (EC 4.1.1.36), encoded by WP_039001376.1.
- ATP + H+ + Pantetheine 4'-phosphate -> Dephospho-CoA + Diphosphate in the cytosol. Pantetheine-phosphate adenylyltransferase (EC 2.7.7.3), encoded by WP_039002106.1.
- ATP + Dephospho-CoA -> ADP + Coenzyme A + H+ in the cytosol. Dephospho-CoA kinase (EC 2.7.1.24), encoded by WP_052274908.1.
- ATP + N Ribosylnicotinamide C11H15N2O5 -> ADP + H+ + NMN in the cytosol. Ribosylnicotinamide kinase (EC 2.7.1.22), encoded by WP_039003620.1.
- 2-Succinyl-6-hydroxy-2,4-cyclohexadiene-1-carboxylate -> H2O + O-Succinylbenzoate in the cytosol. O-succinylbenzoate-CoA synthase (EC 4.2.1.113), encoded by WP_039001213.1.
- ATP + Coenzyme A + O-Succinylbenzoate -> AMP + Diphosphate + O-Succinylbenzoyl-CoA in the cytosol. O-succinylbenzoate-CoA ligase (EC 6.2.1.26), encoded by WP_039003780.1 or WP_082802276.1.
- H+ + O-Succinylbenzoyl-CoA -> 1,4-dihydroxy-2-napthoyl-CoA + H2O in the cytosol. 1,4-dihydroxy-2-napthoyl-CoA synthase, no gene assigned.
- 1,4-dihydroxy-2-napthoyl-CoA + H2O -> Coenzyme A + 1,4-Dihydroxy-2-naphthoate + H+ in the cytosol. 1,4-dihydroxy-2-napthoyl-CoA thioesterase, encoded by WP_039001505.1.
- ATP + Thiamin -> ADP + H+ + Thiamin monophosphate in the cytosol. Thiamine kinase (EC 2.7.1.89), encoded by WP_082802210.1.

Genes: WP_039001467.1, WP_039001824.1, WP_039002061.1, WP_039002746.1, WP_039003975.1, WP_039004491.1, WP_039000767.1, WP_039002131.1, WP_082802221.1, WP_039001788.1, WP_062628408.1, WP_039001793.1, WP_039001904.1, WP_039001889.1, WP_039002863.1, WP_039001066.1, WP_039003363.1, WP_039002416.1, WP_039002573.1, WP_039001505.1, WP_039001514.1, WP_039002574.1, WP_039003240.1, WP_039001525.1, WP_039001818.1, WP_039000345.1, WP_039001751.1, WP_039001898.1, WP_039002826.1, WP_052274908.1, WP_039002570.1, WP_082802363.1, WP_039000668.1, WP_039000698.1, WP_039002107.1, WP_082802265.1, WP_039002407.1, WP_039002762.1, WP_039002838.1, WP_039004394.1, WP_039002421.1, WP_039001821.1, WP_039002129.1, WP_039004461.1, WP_039002596.1, WP_039001386.1, WP_052274866.1, WP_052274667.1, WP_039001472.1, WP_039001644.1, WP_082802222.1, WP_039000918.1, WP_039000807.1, WP_039002088.1, WP_039004440.1, WP_039001779.1, WP_039001767.1, WP_039001768.1, WP_039001649.1, WP_039001881.1, WP_039003604.1, WP_039002712.1, WP_039004463.1, WP_039000310.1, WP_052275124.1, WP_039000312.1, WP_039004439.1, WP_039002142.1, WP_039000596.1, WP_039001823.1, WP_039000527.1, WP_039003559.1, WP_039001376.1, WP_039000594.1, WP_039001749.1, WP_039002874.1, WP_039002106.1, WP_062628115.1, WP_039001065.1, WP_039003620.1, WP_039002760.1, WP_039002229.1, WP_039003780.1, WP_082802276.1, WP_039001213.1, WP_082802210.1, WP_039001648.1, WP_039000664.1, WP_039001905.1